# Vascular smooth muscle contraction - Molothrus ater (brown-headed cowbird)
KEGG pathway mate04270
Organism: Molothrus ater (brown-headed cowbird) (Eukaryotes > Animals > Birds > Passeriformes)
The steps and any description are KEGG's general ones. This genome's genes are matched to them by orthology.
Only part of this genome's gene assignments is listed here.
Class: Organismal Systems > Circulatory system

The vascular smooth muscle cell (VSMC) is a highly specialized cell whose principal function is contraction. On contraction, VSMCs shorten, thereby decreasing the diameter of a blood vessel to regulate the blood flow and pressure. The principal mechanisms that regulate the contractile state of VSMCs are changes in cytosolic Ca2+ concentration ([Ca2+]c). In response to vasoconstrictor stimuli, Ca2+ is mobilized from intracellular stores and/or the extracellular space to increase [Ca2+]c in VSMCs. The increase in [Ca2+]c, in turn, activates the Ca2+-CaM-MLCK pathway and stimulates MLC20 phosphorylation, leading to myosin-actin interactions and, hence, the development of contractile force. The sensitivity of contractile myofilaments or MLC20 phosphorylation to Ca2+ can be secondarily modulated by other signaling pathways. During receptor stimulation, the contractile force is greatly enhanced by the inhibition of myosin phosphatase. Rho/Rho kinase, PKC, and arachidonic acid have been proposed to play a pivotal role in this enhancement. The signaling events that mediate relaxation include the removal of a contractile agonist (passive relaxation) and activation of cyclic nucleotide-dependent signaling pathways in the continued presence of a contractile agonist (active relaxation). Active relaxation occurs through the inhibition of both Ca2+ mobilization and myofilament Ca2+ sensitivity in VSMCs.

Interactions and regulation (reference wiring, genes placed by orthology):
* Calcium cation activates CALM2 group (CALM2, CALM1, CALML4, 118698298 [CALM]).
* CALM2 group activates MYLK/MYLK3/MYLK4.
* MYLK/MYLK3/MYLK4 activates MYL9/118697291 [MYL6] by phosphorylation.
* L-Noradrenaline activates ADRA1A/ADRA1B/ADRA1D.
* ADRA1A/ADRA1B/ADRA1D activates GNA11/118699004 [GNAQ] and GNA13.
* GNA11/118699004 [GNAQ] activates PLA2G12A group (PLA2G12A, PLA2G12B, PLA2G10, PLA2G1B, PLA2G6, 118689540 [PLA2G], 118694977 [PLA2G], 118694978 [PLA2G], 118694979 [PLA2G]) and PLCB1/PLCB4/PLCB2.
* PLA2G12A group activates Arachidonate.
* PLCB1/PLCB4/PLCB2 activates D-myo-Inositol 1,4,5-trisphosphate and Diacylglycerol.
* D-myo-Inositol 1,4,5-trisphosphate activates ITPR1/ITPR2.
* Diacylglycerol activates PRKCA group (PRKCA, PRKCB, PRKCD, PRKCE, PRKCQ).
* PRKCA group activates BRAF/RAF1.
* BRAF/RAF1 activates MAP2K1/MAP2K2 by phosphorylation.
* MAP2K1/MAP2K2 activates MAPK1 by phosphorylation.
* MAPK1 activates CALD1 by phosphorylation.
* GNA13 activates AVPR1A/AVPR1B and ARHGEF12.
* AVPR1A/AVPR1B activates GNA11/118699004 [GNAQ].
* ARHGEF12 activates RHOA.
* RHOA activates ROCK1/ROCK2.
* ROCK1/ROCK2 inhibits PPP1CB group (PPP1CB, PPP1CA, PPP1CC, PPP1R12A, PPP1R12B).
* PPP1CB group inhibits MYL9/118697291 [MYL6] by dephosphorylation.
* 20-HETE inhibits KCNMA1.
* EDN1 activates EDNRA.
* EDNRA activates GNA11/118699004 [GNAQ] and GNA13.
* 118685796 [AVP] activates AVPR1A/AVPR1B.
* Adenosine activates ADORA2A/ADORA2B.
* ADORA2A/ADORA2B activates GNAS.
* GNAS activates ADCY1 group (ADCY1, ADCY2, ADCY5, ADCY6, ADCY7, ADCY8, ADCY9).
* ADCY1 group activates 3',5'-Cyclic AMP.
* 3',5'-Cyclic AMP activates PRKACB.
* PRKACB activates KCNMA1.
* PRKACB inhibits MYLK/MYLK3/MYLK4 and ITPR1/ITPR2.
* AGTR1 activates GNA11/118699004 [GNAQ] and GNA13.
* 14,15-EET/11,12-EET/8,9-EET activates KCNMA1.
* Nitric oxide activates GUCY1A1 group (GUCY1A1, GUCY1A2, GUCY1B1, 118690287 [GUCY1B]).
* GUCY1A1 group activates 3',5'-Cyclic GMP.
* 3',5'-Cyclic GMP activates PRKG1.
* PRKG1 activates KCNMA1 and PPP1CB group.
* NPR1 activates 3',5'-Cyclic GMP.

Genes:
* MYLK (118688636): myosin-light-chain kinase [K00907; EC 2.7.11.18]
* MYLK3 (118691121): myosin-light-chain kinase [K00907; EC 2.7.11.18]
* MYLK4 (118694808): myosin-light-chain kinase [K00907; EC 2.7.11.18]
* PLA2G12A (118686628): secretory phospholipase A2 [K01047; EC 3.1.1.4]
* PLA2G12B (118688140): secretory phospholipase A2 [K01047; EC 3.1.1.4]
* 118689540: secretory phospholipase A2 [K01047; EC 3.1.1.4]
* PLA2G10 (118692344): secretory phospholipase A2 [K01047; EC 3.1.1.4]
* PLA2G1B (118693108): secretory phospholipase A2 [K01047; EC 3.1.1.4]
* 118694977: secretory phospholipase A2 [K01047; EC 3.1.1.4]
* 118694978: secretory phospholipase A2 [K01047; EC 3.1.1.4]
* 118694979: secretory phospholipase A2 [K01047; EC 3.1.1.4]
* CALM2 (118684772): calmodulin [K02183]
* CALM1 (118687065): calmodulin [K02183]
* CALML4 (118690676): calmodulin [K02183]
* 118698298: calmodulin [K02183]
* PRKCA (118693659): classical protein kinase C alpha type [K02677; EC 2.7.11.13]
* ADRA1A (118695275): adrenergic receptor alpha-1A [K04135]
* ADRA1B (118692330): adrenergic receptor alpha-1B [K04136]
* ADRA1D (118686279): adrenergic receptor alpha-1D [K04137]
* AGTR1 (118690201): angiotensin II receptor type 1 [K04166]
* EDNRA (118686676): endothelin receptor type A [K04197]
* AVPR1A (118698459): arginine vasopressin receptor 1A [K04226]
* AVPR1B (118696357): arginine vasopressin receptor 1B [K04227]
* ADORA2A (118693140): adenosine receptor A2a [K04266]
* ADORA2B (118694308): adenosine receptor A2b [K04267]
* PRKACB (118689335): protein kinase A [K04345; EC 2.7.11.11]
* BRAF (118700519): B-Raf proto-oncogene serine/threonine-protein kinase [K04365; EC 2.7.11.1]
* RAF1 (118700318): RAF proto-oncogene serine/threonine-protein kinase [K04366; EC 2.7.11.1]
* MAP2K1 (118690577): mitogen-activated protein kinase kinase 1 [K04368; EC 2.7.12.2]
* MAP2K2 (118697011): mitogen-activated protein kinase kinase 2 [K04369; EC 2.7.12.2]
* MAPK1 (118692997): mitogen-activated protein kinase 1/3 [K04371; EC 2.7.11.24]
* RHOA (118691546): Ras homolog gene family, member A [K04513]
* ROCK1 (118700955): Rho-associated protein kinase 1 [K04514; EC 2.7.11.39]
* GNAS (118694425): guanine nucleotide-binding protein G(s) subunit alpha [K04632]
* 118699004: guanine nucleotide-binding protein G(q) subunit alpha-like [K04634]
* GNA11 (118696895): guanine nucleotide-binding protein subunit alpha-11 [K04635]
* GNA13 (118693832): guanine nucleotide-binding protein subunit alpha-13 [K04639]
* CACNA1C (118697579): voltage-dependent calcium channel L type alpha-1C [K04850]
* CACNA1D (118691855): voltage-dependent calcium channel L type alpha-1D [K04851]
* CACNA1S (118696239): voltage-dependent calcium channel L type alpha-1S [K04857]
* KCNMA1 (118688458): potassium large conductance calcium-activated channel subfamily M alpha member 1 [K04936]
* ITPR1 (118691669): inositol 1,4,5-triphosphate receptor type 1 [K04958]
* ITPR2 (118700496): inositol 1,4,5-triphosphate receptor type 2 [K04959]
* 118685796: arginine vasopressin [K05242]
* PLCB1 (118684839): phosphatidylinositol phospholipase C, beta [K05858; EC 3.1.4.11]
* PLCB4 (118684866): phosphatidylinositol phospholipase C, beta [K05858; EC 3.1.4.11]
* PLCB2 (118687777): phosphatidylinositol phospholipase C, beta [K05858; EC 3.1.4.11]
* PRKCD (118691538): novel protein kinase C delta type [K06068; EC 2.7.11.13]
* PPP1CB (118684590): serine/threonine-protein phosphatase PP1 catalytic subunit [K06269; EC 3.1.3.16]
* PPP1CA (118687754): serine/threonine-protein phosphatase PP1 catalytic subunit [K06269; EC 3.1.3.16]
* PPP1CC (118693006): serine/threonine-protein phosphatase PP1 catalytic subunit [K06269; EC 3.1.3.16]
* PPP1R12A (118697585): protein phosphatase 1 regulatory subunit 12A [K06270]
* PRKG1 (118700287): cGMP-dependent protein kinase 1 [K07376; EC 2.7.11.12]
* ARHGEF12 (118700382): Rho guanine nucleotide exchange factor 12 [K07532]
* ADCY1 (118698484): adenylate cyclase 1 [K08041; EC 4.6.1.1]
* ADCY2 (118697414): adenylate cyclase 2 [K08042; EC 4.6.1.1]
* ADCY5 (118688771): adenylate cyclase 5 [K08045; EC 4.6.1.1]
* ADCY6 (118697351): adenylate cyclase 6 [K08046; EC 4.6.1.1]
* ADCY7 (118691198): adenylate cyclase 7 [K08047; EC 4.6.1.1]
* ADCY8 (118701085): adenylate cyclase 8 [K08048; EC 4.6.1.1]
* ADCY9 (118692347): adenylate cyclase 9 [K08049; EC 4.6.1.1]
* MYH11 (118692630): myosin heavy chain 9/10/11/14 [K10352]
* MYH10 (118693627): myosin heavy chain 9/10/11/14 [K10352]
* MYH9 (118697775): myosin heavy chain 9/10/11/14 [K10352]
* GUCY1A1 (118685799): guanylate cyclase soluble subunit alpha [K12318; EC 4.6.1.2]
* GUCY1A2 (118692766): guanylate cyclase soluble subunit alpha [K12318; EC 4.6.1.2]
* GUCY1B1 (118686056): guanylate cyclase soluble subunit beta [K12319; EC 4.6.1.2]
* 118690287: guanylate cyclase soluble subunit beta [K12319; EC 4.6.1.2]
* NPR1 (118695897): atrial natriuretic peptide receptor 1 [K12323; EC 4.6.1.2]
* CALD1 (118698246): caldesmon [K12327]
* PPP1R12B (118696224): protein phosphatase 1 regulatory subunit 12B [K12329]
* NPPC (118690019): natriuretic peptide C [K12336]
* 118697291: myosin light chain 6 [K12751]
* MYL9 (118694744): myosin regulatory light chain 9 [K12755]
* PLA2G6 (118697999): calcium-independent phospholipase A2 [K16343; EC 3.1.1.4]
* EDN1 (118684272): endothelin-1 [K16366]
* ROCK2 (118685141): Rho-associated protein kinase 2 [K17388; EC 2.7.11.39]
* PRKCE (118684676): novel protein kinase C epsilon type [K18050; EC 2.7.11.13]
* PRKCQ (118698294): novel protein kinase C theta type [K18052; EC 2.7.11.13]
* PRKCB (118692375): classical protein kinase C beta type [K19662; EC 2.7.11.13]
